Organism: Oryza nivara
Source: OnivaraCyc enzyme list, placed on PMN pathways by enzyme name (computationally predicted pathway/genome database)

Reactions in order:
1. D-glucopyranose 6-phosphate + NADP+ => 6-phospho D-glucono-1,5-lactone + NADPH + H+ (EC 1.1.1.49)
   enzyme: NADP+-dependent glucose-6-phosphate dehydrogenase, encoded by ONIVA01G32620, ONIVA04G14690, ONIVA03G16280, ONIVA03G08150, ONIVA07G09330
2. 6-phospho D-glucono-1,5-lactone + H2O => H+ + D-gluconate 6-phosphate (EC 3.1.1.31)
   enzyme: 6-phosphogluconolactonase, encoded by ONIVA10G20170, ONIVA09G18300, ONIVA08G25670, ONIVA07G20120
3. D-gluconate 6-phosphate + NADP+ => D-ribulose 5-phosphate + CO2 + NADPH (EC 1.1.1.44)
   enzyme: 6-phosphogluconate dehydrogenase, decarboxylating, encoded by ONIVA06G00730, ONIVA11G04950

Genes (11): ONIVA01G32620, ONIVA04G14690, ONIVA03G16280, ONIVA03G08150, ONIVA07G09330, ONIVA10G20170, ONIVA09G18300, ONIVA08G25670, ONIVA07G20120, ONIVA06G00730, ONIVA11G04950

The pathway described above is: pentose phosphate pathway (oxidative branch) I

Identifier: OXIDATIVEPENT-PWY
Pathway class: Pentose Phosphate Pathways
Part of: pentose phosphate pathway
Linked pathways: D-ribulose 5-phosphate -> pentose phosphate pathway (non-oxidative branch); D-gluconate 6-phosphate -> Entner-Doudoroff shunt
Evidence in the reference record: experimental

Summary (from the reference record of this pathway):
General Information: The pentose phosphate pathway is an alternative way of oxidizing glucose. This oxidation is coupled with NADPH synthesis. The pathway has two primary reaction sequences: the pentose phosphate pathway (oxidative branch) I and the pentose phosphate pathway (non-oxidative branch). In the former (the branch represented here), β-D-glucose 6-phosphate is oxidized to D-ribulose 5-phosphate; this step is the source of reducing equivalents for biosynthesis reactions in the shape of NADPH. The subsequent non-oxidative portion represents a series of transaldolase and transketolase reactions, in which D-ribulose 5-phosphate is converted into β-D-fructofuranose 6-phosphate and D-glyceraldehyde 3-phosphate. As a result this pathway is a source of reducing power and is also important for the conversion of hexoses to pentoses. This pathway is usually understood to be cytosolic. However, it was shown in spinach that the complete set of pentose phosphate pathway enzymes could be found in the chloroplasts of leaf cells, whereas only enzymes covering the first two steps of the pathway could be found in the cytosol [PMID 12228497].
